# Chromatin organisation > post-translational histone modification > PRC1 bifunctional histone ubiquitination and methylation reader complex > core components > LHP1 modification reader activity > modification reader (LHP1)

Organism: Glycine max
Source: MapMan bin assignment (MapMan store resource 533)

Genes assigned to this bin (5):
LOC100807755, LHP1-2, LOC102666529, LOC100788091, LHP1-1

Identifier: 12.3.4.1.3.1
Parent bin: Chromatin organisation > post-translational histone modification > PRC1 bifunctional histone ubiquitination and methylation reader complex > core components > LHP1 modification reader activity
